One subsystem of EMBL GEMs Anoxybacillus tepidamans PS2, a genome-scale metabolic model of Anoxybacillus tepidamans PS2: 36 reactions and 24 genes.
The model file names no subsystems; reactions are grouped by the subsystem or pathway that their identifiers have in BiGG, VMH, KEGG or MetaCyc, so a group may be only a fragment of its pathway.

reaction | equation | compartment | EC | gene rule | PMID
4 aminobutyrate reversible transport in via proton symport | 4-Aminobutanoate [extracellular space] + H+ [extracellular space] <=> 4-Aminobutanoate [cytosol] + H+ [cytosol] | several | - | WP_027407697.1 or WP_027409682.1 | -
Acetoacetate transport via proton symport | Acetoacetate [extracellular space] + H+ [extracellular space] <=> Acetoacetate [cytosol] + H+ [cytosol] | several | - | WP_027409378.1 | -
Acetaldehyde reversible transport | Acetaldehyde [extracellular space] <=> Acetaldehyde [cytosol] | several | - | none (spontaneous) | -
L alanine reversible transport via proton symport | L-Alanine [extracellular space] + H+ [extracellular space] <=> L-Alanine [cytosol] + H+ [cytosol] | several | - | WP_084278805.1 | -
L arganine reversible transport via proton symport | L-Arginine [extracellular space] + H+ [extracellular space] => L-Arginine [cytosol] + H+ [cytosol] | several | - | WP_027408407.1 or WP_027409418.1 or WP_027410778.1 | -
Butyrate transport via proton symport, reversible | Butyrate (n-C4:0) [extracellular space] + H+ [extracellular space] <=> Butyrate (n-C4:0) [cytosol] + H+ [cytosol] | several | - | WP_027409378.1 | -
Benzoate transport (diffusion) | Benzoate [extracellular space] <=> Benzoate [cytosol] | several | - | none (spontaneous) | -
Lysine/Cadaverine antiporter | 1,5-Diaminopentane [cytosol] + H+ [extracellular space] + L-Lysine [extracellular space] => H+ [cytosol] + L-Lysine [cytosol] + 1,5-Diaminopentane [extracellular space] | several | - | - | -
Choline transport via proton symport | Choline [extracellular space] + H+ [extracellular space] <=> Choline [cytosol] + H+ [cytosol] | several | - | - | -
CO2 transporter via diffusion | CO2 [extracellular space] <=> CO2 [cytosol] | several | - | none (spontaneous) | -
Deoxycytidine transport in via proton symport | Deoxycytidine [extracellular space] + H+ [extracellular space] => Deoxycytidine [cytosol] + H+ [cytosol] | several | - | - | -
Deoxyribose transport via ABC system | ATP [cytosol] + H2O [cytosol] + Deoxyribose [extracellular space] => ADP [cytosol] + H+ [cytosol] + Phosphate [cytosol] + Deoxyribose [cytosol] | several | - | WP_027407981.1 and WP_027407984.1 and WP_035097832.1 and WP_051529923.1 | -
Ethanolamine transport via diffusion  extracellular | Ethanolamine [extracellular space] <=> Ethanolamine [cytosol] | several | - | - | -
Glycolate transport via proton symport, reversible | Glycolate [extracellular space] + H+ [extracellular space] <=> Glycolate [cytosol] + H+ [cytosol] | several | - | - | -
Glycerol transport via channel | Glycerol [cytosol] <=> Glycerol [extracellular space] | several | - | WP_027408828.1 | -
Glycine reversible transport via proton symport | Glycine [extracellular space] + H+ [extracellular space] <=> Glycine [cytosol] + H+ [cytosol] | several | - | WP_027407697.1 or WP_027409682.1 | -
Glutathione transport | Reduced glutathione [extracellular space] => Reduced glutathione [cytosol] | several | - | - | -
Guanine reversible transport via proton symport | Guanine [extracellular space] + H+ [extracellular space] => Guanine [cytosol] + H+ [cytosol] | several | - | WP_027408066.1 or WP_027410641.1 | -
H2O transport via diffusion | H2O [extracellular space] <=> H2O [cytosol] | several | - | none (spontaneous) | -
H2St | Hydrogen sulfide [extracellular space] <=> Hydrogen sulfide [cytosol] | several | - | none (spontaneous) | -
Hypoxanthine reversible transport via proton symport | H+ [extracellular space] + Hypoxanthine [extracellular space] => H+ [cytosol] + Hypoxanthine [cytosol] | several | - | WP_027408066.1 or WP_027410641.1 | -
Indole transport via proton symport, reversible | H+ [extracellular space] + Indole [extracellular space] <=> H+ [cytosol] + Indole [cytosol] | several | - | - | -
Lactose transport via proton symport | H+ [extracellular space] + Lactose [extracellular space] <=> H+ [cytosol] + Lactose [cytosol] | several | - | - | -
L lysine reversible transport via proton symport | H+ [extracellular space] + L-Lysine [extracellular space] => H+ [cytosol] + L-Lysine [cytosol] | several | - | WP_027409147.1 | -
Sodium proton antiporter  HNA is 11 | Sodium [cytosol] + H+ [extracellular space] => H+ [cytosol] + Sodium [extracellular space] | several | - | WP_027408456.1 or WP_027410321.1 | -
Ammonia reversible transport | Ammonium [extracellular space] <=> Ammonium [cytosol] | several | - | WP_027409102.1 (can also be spontaneous) | -
NO transport (diffusion) | Nitric oxide [extracellular space] <=> Nitric oxide [cytosol] | several | - | - | -
O2 transport  diffusion | O2 [extracellular space] <=> O2 [cytosol] | several | - | none (spontaneous) | -
Phosphate reversible transport via symport | H+ [extracellular space] + Phosphate [extracellular space] <=> H+ [cytosol] + Phosphate [cytosol] | several | - | WP_027410099.1 | -
Pantothenate reversible transport via proton symport | H+ [extracellular space] + (R)-Pantothenate [extracellular space] <=> H+ [cytosol] + (R)-Pantothenate [cytosol] | several | - | WP_027408409.1 | -
L proline reversible transport via proton symport | H+ [extracellular space] + L-Proline [extracellular space] <=> H+ [cytosol] + L-Proline [cytosol] | several | - | WP_027409682.1 or WP_027410024.1 | -
Putrescine/ornithine antiporter | Ornithine [cytosol] + Putrescine [extracellular space] <=> Putrescine [cytosol] + Ornithine [extracellular space] | several | - | WP_027410023.1 | -
Spermidine transport out via proton antiport | Spermidine [cytosol] + H+ [extracellular space] => H+ [cytosol] + Spermidine [extracellular space] | several | - | WP_051530092.1 | -
Succinate transport via proton symport | H+ [extracellular space] + Succinate [extracellular space] <=> H+ [cytosol] + Succinate [cytosol] | several | - | WP_027410506.1 | -
Thiamine transport in via proton symport | H+ [extracellular space] + Thiamin [extracellular space] => H+ [cytosol] + Thiamin [cytosol] | several | - | - | -
Urea transport via facilitate diffusion | Urea [extracellular space] <=> Urea [cytosol] | several | - | - | -

Subsystem: Transport, extracellular